EMBL GEMs Salinicoccus qingdaonensis CGMCC 1 8895: Cell Envelope Biosynthesis
Organism: Salinicoccus qingdaonensis CGMCC 1 8895
96 reactions and 32 genes.
The model file names no subsystems; reactions are grouped by the subsystem or pathway that their identifiers have in BiGG, VMH, KEGG or MetaCyc, so a group may be only a fragment of its pathway.

- Acetoacetyl-ACP + H+ + NADPH ⇌ (3R)-3-Hydroxyacyl-[acyl-carrier protein] + NADP+ in the cytosol. 3-oxoacyl-[acyl-carrier-protein] reductase (n-C4:0) (EC 1.1.1.100), encoded by WP_092983746.1 or WP_092984072.1 or WP_092984675.1 or WP_092986403.1 or WP_092988305.1.
- (3R)-3-Hydroxyacyl-[acyl-carrier protein] → But-2-enoyl-[acyl-carrier protein] + H2O in the cytosol. 3-hydroxyacyl-[acyl-carrier-protein] dehydratase (n-C4:0) (EC 4.2.1.58), encoded by WP_092987748.1.
- But-2-enoyl-[acyl-carrier protein] + H+ + NADH → Butyryl-ACP (n-C4:0ACP) + NAD+ in the cytosol. Enoyl-[acyl-carrier-protein] reductase (NADH) (n-C4:0) (EC 2.3.1.-), encoded by WP_092987027.1.
- Butyryl-ACP (n-C4:0ACP) + H+ + Malonyl-[acyl-carrier protein] → 3-Oxohexanoyl-[acyl-carrier protein] + Acyl carrier protein + CO2 in the cytosol. 3-oxoacyl-[acyl-carrier-protein] synthase (n-C6:0) (EC 2.3.1.86), encoded by WP_092988041.1.
- 3-Oxohexanoyl-[acyl-carrier protein] + H+ + NADPH ⇌ (R)-3-Hydroxyhexanoyl-[acyl-carrier protein] + NADP+ in the cytosol. 3-oxoacyl-[acyl-carrier-protein] reductase (n-C6:0) (EC 2.3.1.86), encoded by WP_092983746.1 or WP_092984072.1 or WP_092984675.1 or WP_092986403.1 or WP_092988305.1.
- (R)-3-Hydroxyhexanoyl-[acyl-carrier protein] → H2O + Trans-Hex-2-enoyl-[acyl-carrier protein] in the cytosol. 3-hydroxyacyl-[acyl-carrier-protein] dehydratase (n-C6:0) (EC 4.2.1.59), encoded by WP_092987748.1.
- H+ + NADH + Trans-Hex-2-enoyl-[acyl-carrier protein] → Hexanoyl-ACP (n-C6:0ACP) + NAD+ in the cytosol. Enoyl-[acyl-carrier-protein] reductase (NADH) (n-C6:0) (EC 2.3.1.-), encoded by WP_092987027.1.
- H+ + Hexanoyl-ACP (n-C6:0ACP) + Malonyl-[acyl-carrier protein] → 3-Oxooctanoyl-[acyl-carrier protein] + Acyl carrier protein + CO2 in the cytosol. 3-oxoacyl-[acyl-carrier-protein] synthase (n-C8:0) (EC 2.3.1.86), encoded by WP_092988041.1.
- 3-Oxooctanoyl-[acyl-carrier protein] + H+ + NADPH ⇌ (R)-3-Hydroxyoctanoyl-[acyl-carrier protein] + NADP+ in the cytosol. 3-oxoacyl-[acyl-carrier-protein] reductase (n-C8:0) (EC 2.3.1.86), encoded by WP_092983746.1 or WP_092984072.1 or WP_092984675.1 or WP_092986403.1 or WP_092988305.1.
- (R)-3-Hydroxyoctanoyl-[acyl-carrier protein] → H2O + Trans-Oct-2-enoyl-[acyl-carrier protein] in the cytosol. 3-hydroxyacyl-[acyl-carrier-protein] dehydratase (n-C8:0) (EC 4.2.1.59), encoded by WP_092987748.1.
- H+ + NADH + Trans-Oct-2-enoyl-[acyl-carrier protein] → NAD+ + Octanoyl-ACP (n-C8:0ACP) in the cytosol. Enoyl-[acyl-carrier-protein] reductase (NADH) (n-C8:0) (EC 2.3.1.-), encoded by WP_092987027.1.
- H+ + Malonyl-[acyl-carrier protein] + Octanoyl-ACP (n-C8:0ACP) → 3-Oxodecanoyl-[acyl-carrier protein] + Acyl carrier protein + CO2 in the cytosol. 3-oxoacyl-[acyl-carrier-protein] synthase (n-C10:0) (EC 2.3.1.86), encoded by WP_092988041.1.
- 3-Oxodecanoyl-[acyl-carrier protein] + H+ + NADPH ⇌ (R)-3-Hydroxydecanoyl-[acyl-carrier protein] + NADP+ in the cytosol. 3-oxoacyl-[acyl-carrier-protein] reductase (n-C10:0) (EC 2.3.1.86), encoded by WP_092983746.1 or WP_092984072.1 or WP_092984675.1 or WP_092986403.1 or WP_092988305.1.
- (R)-3-Hydroxydecanoyl-[acyl-carrier protein] → H2O + Trans-Dec-2-enoyl-[acyl-carrier protein] in the cytosol. 3-hydroxyacyl-[acyl-carrier-protein] dehydratase (n-C10:0) (EC 4.2.1.59), encoded by WP_092987748.1.
- H+ + NADH + Trans-Dec-2-enoyl-[acyl-carrier protein] → Decanoyl-ACP (n-C10:0ACP) + NAD+ in the cytosol. Enoyl-[acyl-carrier-protein] reductase (NADH) (n-C10:0) (EC 2.3.1.-), encoded by WP_092987027.1.
- Decanoyl-ACP (n-C10:0ACP) + H+ + Malonyl-[acyl-carrier protein] → 3-Oxododecanoyl-[acyl-carrier protein] + Acyl carrier protein + CO2 in the cytosol. 3-oxoacyl-[acyl-carrier-protein] synthase (n-C12:0) (EC 2.3.1.86), encoded by WP_092988041.1.
- 3-Oxododecanoyl-[acyl-carrier protein] + H+ + NADPH ⇌ (R)-3-Hydroxydodecanoyl-[acyl-carrier protein] + NADP+ in the cytosol. 3-oxoacyl-[acyl-carrier-protein] reductase (n-C12:0) (EC 2.3.1.86), encoded by WP_092983746.1 or WP_092984072.1 or WP_092984675.1 or WP_092986403.1 or WP_092988305.1.
- (R)-3-Hydroxydodecanoyl-[acyl-carrier protein] → H2O + Trans-Dodec-2-enoyl-[acyl-carrier protein] in the cytosol. 3-hydroxyacyl-[acyl-carrier-protein] dehydratase (n-C12:0) (EC 4.2.1.59), encoded by WP_092987748.1.
- H+ + NADH + Trans-Dodec-2-enoyl-[acyl-carrier protein] → Dodecanoyl-ACP (n-C12:0ACP) + NAD+ in the cytosol. Enoyl-[acyl-carrier-protein] reductase (NADH) (n-C12:0) (EC 2.3.1.-), encoded by WP_092987027.1.
- Dodecanoyl-ACP (n-C12:0ACP) + H+ + Malonyl-[acyl-carrier protein] → 3-Oxotetradecanoyl-[acyl-carrier protein] + Acyl carrier protein + CO2 in the cytosol. 3-oxoacyl-[acyl-carrier-protein] synthase (n-C14:0) (EC 2.3.1.86), encoded by WP_092988041.1.
- 3-Oxotetradecanoyl-[acyl-carrier protein] + H+ + NADPH ⇌ (R)-3-Hydroxytetradecanoyl-[acyl-carrier protein] + NADP+ in the cytosol. 3-oxoacyl-[acyl-carrier-protein] reductase (n-C14:0) (EC 2.3.1.86), encoded by WP_092983746.1 or WP_092984072.1 or WP_092984675.1 or WP_092986403.1 or WP_092988305.1.
- (R)-3-Hydroxytetradecanoyl-[acyl-carrier protein] → H2O + Trans-Tetradec-2-enoyl-[acyl-carrier protein] in the cytosol. 3-hydroxyacyl-[acyl-carrier-protein] dehydratase (n-C14:0) (EC 4.2.1.59), encoded by WP_092987748.1.
- H+ + NADH + Trans-Tetradec-2-enoyl-[acyl-carrier protein] → Myristoyl-ACP (n-C14:0ACP) + NAD+ in the cytosol. Enoyl-[acyl-carrier-protein] reductase (NADH) (n-C14:0) (EC 2.3.1.-), encoded by WP_092987027.1.
- H+ + Malonyl-[acyl-carrier protein] + Myristoyl-ACP (n-C14:0ACP) → 3-Oxohexadecanoyl-[acyl-carrier protein] + Acyl carrier protein + CO2 in the cytosol. 3-oxoacyl-[acyl-carrier-protein] synthase (n-C16:0) (EC 2.3.1.86), encoded by WP_092988041.1.
- 3-Oxohexadecanoyl-[acyl-carrier protein] + H+ + NADPH ⇌ R-3-hydroxypalmitoyl-[acyl-carrier protein] + NADP+ in the cytosol. 3-oxoacyl-[acyl-carrier-protein] reductase (n-C16:0) (EC 2.3.1.86), encoded by WP_092983746.1 or WP_092984072.1 or WP_092984675.1 or WP_092986403.1 or WP_092988305.1.
- R-3-hydroxypalmitoyl-[acyl-carrier protein] → H2O + Trans-Hexadec-2-enoyl-[acyl-carrier protein] in the cytosol. 3-hydroxyacyl-[acyl-carrier-protein] dehydratase (n-C16:0) (EC 4.2.1.59), encoded by WP_092987748.1.
- H+ + NADH + Trans-Hexadec-2-enoyl-[acyl-carrier protein] → NAD+ + Palmitoyl-ACP (n-C16:0ACP) in the cytosol. Enoyl-[acyl-carrier-protein] reductase (NADH) (n-C16:0) (EC 1.3.1.9), encoded by WP_092987027.1.
- H+ + Malonyl-[acyl-carrier protein] + Palmitoyl-ACP (n-C16:0ACP) → 3-Oxooctadecanoyl-[acyl-carrier protein] + Acyl carrier protein + CO2 in the cytosol. 3-oxoacyl-[acyl-carrier-protein] synthase (n-C18:0) (EC 2.3.1.41), encoded by WP_092988041.1.
- 3-Oxooctadecanoyl-[acyl-carrier protein] + H+ + NADPH ⇌ (R)-3-Hydroxyoctadecanoyl-[acyl-carrier protein] + NADP+ in the cytosol. 3-oxoacyl-[acyl-carrier-protein] reductase (n-C18:0) (EC 1.1.1.100), encoded by WP_092983746.1 or WP_092984072.1 or WP_092984675.1 or WP_092986403.1 or WP_092988305.1.
- (R)-3-Hydroxyoctadecanoyl-[acyl-carrier protein] → H2O + Trans-octadec-2-enoyl-[acyl-carrier protein] in the cytosol. 3-hydroxyacyl-[acyl-carrier-protein] dehydratase (n-C18:0) (EC 4.2.1.61), encoded by WP_092987748.1.
- H+ + NADH + Trans-octadec-2-enoyl-[acyl-carrier protein] → NAD+ + Octadecanoyl-ACP (n-C18:0ACP) in the cytosol. Enoyl-[acyl-carrier-protein] reductase (NADH) (n-C18:0) (EC 1.3.1.9), encoded by WP_092987027.1.
- Acyl carrier protein + ATP + Tetradecanoate (n-C14:0) → AMP + Myristoyl-ACP (n-C14:0ACP) + Diphosphate in the cytosol. Acyl-[acyl-carrier-protein] synthetase (n-C14:0) (EC 6.2.1.20), encoded by WP_092986983.1.
- Acyl carrier protein + ATP + Tetradecenoate (n-C14:1) → AMP + Diphosphate + Cis-tetradec-7-enoyl-[acyl-carrier protein] (n-C14:1) in the cytosol. Acyl-[acyl-carrier-protein] synthetase  (n-C14:1) (EC 6.2.1.20), encoded by WP_092986983.1.
- H+ + Malonyl-[acyl-carrier protein] + Cis-tetradec-7-enoyl-[acyl-carrier protein] (n-C14:1) → 3-oxo-cis-palm-9-eoyl-[acyl-carrier protein] + Acyl carrier protein + CO2 in the cytosol. 3-oxoacyl-[acyl-carrier-protein] synthase (n-C16:1) (EC 2.3.1.41), encoded by WP_092988041.1.
- 3-oxo-cis-palm-9-eoyl-[acyl-carrier protein] + H+ + NADPH → (R)-3-hydroxy-cis-palm-9-eoyl-[acyl-carrier protein] + NADP+ in the cytosol. 3-oxoacyl-[acyl-carrier-protein] reductase (n-C16:1) (EC 1.1.1.100), encoded by WP_092983746.1 or WP_092984072.1 or WP_092984675.1 or WP_092986403.1 or WP_092988305.1.
- (R)-3-hydroxy-cis-palm-9-eoyl-[acyl-carrier protein] → H2O + Trans-3-cis-9-palmitoleoyl-[acyl-carrier protein] in the cytosol. 3-hydroxyacyl-[acyl-carrier-protein] dehydratase (n-C16:1) (EC 4.2.1.61), encoded by WP_092987748.1.
- H+ + NADH + Trans-3-cis-9-palmitoleoyl-[acyl-carrier protein] → Cis-hexadec-9-enoyl-[acyl-carrier protein] (n-C16:1) + NAD+ in the cytosol. Enoyl-[acyl-carrier-protein] reductase (NADH) (n-C16:1) (EC 1.3.1.9), encoded by WP_092987027.1.
- H+ + Cis-hexadec-9-enoyl-[acyl-carrier protein] (n-C16:1) + Malonyl-[acyl-carrier protein] → 3-oxo-cis-vacc-11-enoyl-[acyl-carrier protein] + Acyl carrier protein + CO2 in the cytosol. 3-oxoacyl-[acyl-carrier-protein] synthase (n-C18:1) (EC 2.3.1.179), encoded by WP_092988041.1.
- 3-oxo-cis-vacc-11-enoyl-[acyl-carrier protein] + H+ + NADPH → (R)-3-hydroxy-cis-vacc-11-enoyl-[acyl-carrier protein] + NADP+ in the cytosol. 3-oxoacyl-[acyl-carrier-protein] reductase (n-C18:1) (EC 1.1.1.100), encoded by WP_092983746.1 or WP_092984072.1 or WP_092984675.1 or WP_092986403.1 or WP_092988305.1.
- (R)-3-hydroxy-cis-vacc-11-enoyl-[acyl-carrier protein] → H2O + Trans-3-cis-11-vacceoyl-[acyl-carrier protein] in the cytosol. 3-hydroxyacyl-[acyl-carrier-protein] dehydratase (n-C18:1) (EC 4.2.1.61), encoded by WP_092987748.1.
- H+ + NADH + Trans-3-cis-11-vacceoyl-[acyl-carrier protein] → NAD+ + Cis-octadec-11-enoyl-[acyl-carrier protein] (n-C18:1) in the cytosol. Enoyl-[acyl-carrier-protein] reductase (NADH) (n-C18:1) (EC 1.3.1.9), encoded by WP_092987027.1.
- Acyl carrier protein + ATP + Hexadecanoate (n-C16:0) → AMP + Palmitoyl-ACP (n-C16:0ACP) + Diphosphate in the cytosol. Acyl-[acyl-carrier-protein] synthetase  (n-C16:0) (EC 6.2.1.20), encoded by WP_092986983.1.
- Acyl carrier protein + ATP + Hexadecenoate (n-C16:1) → AMP + Cis-hexadec-9-enoyl-[acyl-carrier protein] (n-C16:1) + Diphosphate in the cytosol. Acyl-[acyl-carrier-protein] synthetase  (n-C16:1), encoded by WP_092986983.1.
- Acyl carrier protein + ATP + Octadecenoate (n-C18:1) → AMP + Cis-octadec-11-enoyl-[acyl-carrier protein] (n-C18:1) + Diphosphate in the cytosol. Acyl-[acyl-carrier-protein] synthetase  (n-C18:1), encoded by WP_092986983.1.
- Acyl carrier protein + ATP + Octadecanoate (n-C18:0) → AMP + Octadecanoyl-ACP (n-C18:0ACP) + Diphosphate in the cytosol. Acyl-[acyl-carrier-protein] synthetase  (n-C18:0) (EC 6.2.1.20), encoded by WP_092986983.1.
- Acyl carrier protein + ATP + Dodecanoate (n-C12:0) → AMP + Dodecanoyl-ACP (n-C12:0ACP) + Diphosphate in the cytosol. Acyl-[acyl-carrier-protein] synthetase  (n-C12:0) (EC 6.2.1.), encoded by WP_092986983.1.
- Acyl carrier protein + ATP + Decanoate (n-C10:0) → AMP + Decanoyl-ACP (n-C10:0ACP) + Diphosphate in the cytosol. Acyl-[acyl-carrier-protein] synthetase  (n-C10:0) (EC 6.2.1.20), encoded by WP_092986983.1.
- Acyl carrier protein + ATP + Octanoate (n-C8:0) → AMP + Octanoyl-ACP (n-C8:0ACP) + Diphosphate in the cytosol. Acyl-[acyl-carrier-protein] synthetase  (n-C8:0) (EC 6.2.1.), encoded by WP_092986983.1.
- Trans-Dec-2-enoyl-[acyl-carrier protein] ⇌ Cis-dec-3-enoyl-[acyl-carrier protein] (n-C10:1) in the cytosol. Trans-2-decenoyl-ACP isomerase, no gene assigned.
- Cis-dec-3-enoyl-[acyl-carrier protein] (n-C10:1) + H+ + Malonyl-[acyl-carrier protein] → 3-oxo-cis-dodec-5-enoyl-[acyl-carrier protein] + Acyl carrier protein + CO2 in the cytosol. 3-oxoacyl-[acyl-carrier-protein] synthase (n-C12:1) (EC 2.3.1.41), encoded by WP_092988041.1.
- 3-oxo-cis-dodec-5-enoyl-[acyl-carrier protein] + H+ + NADPH → (R)-3-hydroxy-cis-dodec-5-enoyl-[acyl-carrier protein] + NADP+ in the cytosol. 3-oxoacyl-[acyl-carrier-protein] reductase (n-C12:1) (EC 1.1.1.100), encoded by WP_092983746.1 or WP_092984072.1 or WP_092984675.1 or WP_092986403.1 or WP_092988305.1.
- (R)-3-hydroxy-cis-dodec-5-enoyl-[acyl-carrier protein] → H2O + Trans-3-cis-5-dodecenoyl-[acyl-carrier protein] in the cytosol. 3-hydroxyacyl-[acyl-carrier-protein] dehydratase (n-C12:1) (EC 4.2.1.61), encoded by WP_092987748.1.
- H+ + NADH + Trans-3-cis-5-dodecenoyl-[acyl-carrier protein] → Cis-dodec-5-enoyl-[acyl-carrier protein] (n-C12:1) + NAD+ in the cytosol. Enoyl-[acyl-carrier-protein] reductase (NADH) (n-C12:1) (EC 1.3.1.9), encoded by WP_092987027.1.
- Cis-dodec-5-enoyl-[acyl-carrier protein] (n-C12:1) + H+ + Malonyl-[acyl-carrier protein] → 3-oxo-cis-myristol-7-eoyl-[acyl-carrier protein] + Acyl carrier protein + CO2 in the cytosol. 3-oxoacyl-[acyl-carrier-protein] synthase (n-C14:1) (EC 2.3.1.41), encoded by WP_092988041.1.
- 3-oxo-cis-myristol-7-eoyl-[acyl-carrier protein] + H+ + NADPH → (R)-3-hydroxy-cis-myristol-7-eoyl-[acyl-carrier protein] + NADP+ in the cytosol. 3-oxoacyl-[acyl-carrier-protein] reductase (n-C14:1) (EC 1.1.1.100), encoded by WP_092983746.1 or WP_092984072.1 or WP_092984675.1 or WP_092986403.1 or WP_092988305.1.
- (R)-3-hydroxy-cis-myristol-7-eoyl-[acyl-carrier protein] → H2O + Trans-3-cis-7-myristoleoyl-[acyl-carrier protein] in the cytosol. 3-hydroxyacyl-[acyl-carrier-protein] dehydratase (n-C14:1) (EC 4.2.1.61), encoded by WP_092987748.1.
- H+ + NADH + Trans-3-cis-7-myristoleoyl-[acyl-carrier protein] → NAD+ + Cis-tetradec-7-enoyl-[acyl-carrier protein] (n-C14:1) in the cytosol. Enoyl-[acyl-carrier-protein] reductase (NADH) (n-C14:1) (EC 1.3.1.9), encoded by WP_092987027.1.
- 2 D-Alanine + ATP ⇌ ADP + D-Alanyl-D-alanine + H+ + Phosphate in the cytosol. D-alanine-D-alanine ligase (reversible) (EC 6.3.2.4), encoded by WP_092984288.1.
- D-Alanyl-D-alanine + ATP + UDP-N-acetylmuramoyl-L-alanyl-D-gamma-glutamyl-meso-2,6-diaminopimelate → ADP + H+ + Phosphate + UDP-N-acetylmuramoyl-L-alanyl-D-glutamyl-meso-2,6-diaminopimeloyl-D-alanyl-D-alanine in the cytosol. UDP-N-acetylmuramoyl-L-alanyl-D-glutamyl-meso-2,6-diaminopimeloyl-D-alanyl-D-alanine synthetase (EC 6.3.2.10), encoded by WP_092987732.1 or WP_092987756.1.
- Undecaprenyl phosphate + UDP-N-acetylmuramoyl-L-alanyl-D-glutamyl-meso-2,6-diaminopimeloyl-D-alanyl-D-alanine → Undecaprenyl-diphospho-N-acetylmuramoyl-L-alanyl-D-glutamyl-meso-2,6-diaminopimeloyl-D-alanyl-D-alanine + UMP in the cytosol. Phospho-N-acetylmuramoyl-pentapeptide-transferase (meso-2,6-diaminopimelate) (EC 2.7.8.13), encoded by WP_092983628.1.
- UDP-N-acetyl-D-glucosamine + Undecaprenyl-diphospho-N-acetylmuramoyl-L-alanyl-D-glutamyl-meso-2,6-diaminopimeloyl-D-alanyl-D-alanine → H+ + Undecaprenyl-diphospho-N-acetylmuramoyl-(N-acetylglucosamine)-L-ala-D-glu-meso-2,6-diaminopimeloyl-D-ala-D-ala + UDP in the cytosol. UDP-N-acetylglucosamine-N-acetylmuramyl-(pentapeptide)pyrophosphoryl-undecaprenol N-acetylglucosamine transferase (EC 2.4.1.227), encoded by WP_092984812.1.
- Ethanolamine → Acetaldehyde + Ammonium in the cytosol. Ethanolamine ammonia-lyase (EC 4.3.1.7), no gene assigned.
- Decanoyl-CoA (n-C10:0CoA) + H2O → CoA + Decanoate (n-C10:0) + H+ in the cytosol. Fatty-acid-CoA thioesterase (decanoate) (EC 3.1.2.2), no gene assigned.
- H2O + Palmitoyl-CoA (n-C16:0CoA) → CoA + H+ + Hexadecanoate (n-C16:0) in the cytosol. Fatty-acid-CoA thioesterase (hexadecanoate) (EC 3.1.2.22), encoded by WP_092985212.1.
- H2O + Octanoyl-CoA (n-C8:0CoA) → CoA + H+ + Octanoate (n-C8:0) in the cytosol. Fatty-acid-CoA thioesterase (octanoate), no gene assigned.
- ATP [cytosol] + CoA [cytosol] + H+ [periplasm] + Tetradecanoate (n-C14:0) [periplasm] → AMP [cytosol] + H+ [cytosol] + Diphosphate [cytosol] + Tetradecanoyl-CoA (n-C14:0CoA) [cytosol]. Fatty-acid-CoA ligase (tetradecanoate transport via vectoral Co-A coupling), no gene assigned.
- H2O + Tetradecanoyl-CoA (n-C14:0CoA) → CoA + H+ + Tetradecanoate (n-C14:0) in the cytosol. Fatty-acid-CoA thioesterase (tetradecanoate) (EC 3.1.2.2), encoded by WP_092985212.1.
- ATP [cytosol] + CoA [cytosol] + H+ [periplasm] + Tetradecenoate (n-C14:1) [periplasm] → AMP [cytosol] + H+ [cytosol] + Diphosphate [cytosol] + Tetradecenoyl-CoA (n-C14:1CoA) [cytosol]. Fatty-acid-CoA ligase (tetradecenoate transport via vectoral Co-A coupling), no gene assigned.
- H2O + Tetradecenoyl-CoA (n-C14:1CoA) → CoA + H+ + Tetradecenoate (n-C14:1) in the cytosol. Fatty-acid-CoA thioesterase (tetradecenoate), no gene assigned.
- ATP [cytosol] + CoA [cytosol] + H+ [periplasm] + Hexadecenoate (n-C16:1) [periplasm] → AMP [cytosol] + H+ [cytosol] + Hexadecenoyl-CoA (n-C16:1CoA) [cytosol] + Diphosphate [cytosol]. Fatty-acid-CoA ligase (hexadecenoate transport via vectoral Co-A coupling), no gene assigned.
- H2O + Hexadecenoyl-CoA (n-C16:1CoA) → CoA + H+ + Hexadecenoate (n-C16:1) in the cytosol. Fatty-acid-CoA thioesterase (hexadecenoate), encoded by WP_092985212.1.
- Acetyl-CoA + D-Glucosamine 1-phosphate → N-Acetyl-D-glucosamine 1-phosphate + CoA + H+ in the cytosol. Glucosamine-1-phosphate N-acetyltransferase (EC 2.3.1.157), encoded by WP_092986931.1.
- N-Acetyl-D-glucosamine 1-phosphate + H+ + UTP → Diphosphate + UDP-N-acetyl-D-glucosamine in the cytosol. UDP-N-acetylglucosamine diphosphorylase (EC 2.7.7.23), encoded by WP_092984691.1 or WP_092986931.1.
- Phosphoenolpyruvate + UDP-N-acetyl-D-glucosamine → Phosphate + UDP-N-acetyl-3-O-(1-carboxyvinyl)-D-glucosamine in the cytosol. UDP-N-acetylglucosamine 1-carboxyvinyltransferase (EC 2.5.1.7), encoded by WP_092987078.1 or WP_092987113.1.
- H+ + NADPH + UDP-N-acetyl-3-O-(1-carboxyvinyl)-D-glucosamine → NADP+ + UDP-N-acetylmuramate in the cytosol. UDP-N-acetylenolpyruvoylglucosamine reductase (EC 1.3.1.98), encoded by WP_092985519.1.
- L-Alanine + ATP + UDP-N-acetylmuramate → ADP + H+ + Phosphate + UDP-N-acetylmuramoyl-L-alanine in the cytosol. UDP-N-acetylmuramoyl-L-alanine synthetase (EC 6.3.2.8), encoded by WP_092985572.1.
- ATP + D-Glutamate + UDP-N-acetylmuramoyl-L-alanine → ADP + H+ + Phosphate + UDP-N-acetylmuramoyl-L-alanyl-D-glutamate in the cytosol. UDP-N-acetylmuramoyl-L-alanyl-D-glutamate synthetase (EC 6.3.2.9), encoded by WP_092983629.1.
- Meso-2,6-Diaminoheptanedioate + ATP + UDP-N-acetylmuramoyl-L-alanyl-D-glutamate → ADP + H+ + Phosphate + UDP-N-acetylmuramoyl-L-alanyl-D-gamma-glutamyl-meso-2,6-diaminopimelate in the cytosol. UDP-N-acetylmuramoyl-L-alanyl-D-glutamyl-meso-2,6-diaminopimelate synthetase (EC 6.3.2.13), encoded by WP_092985745.1.
- D-Glucose 1-phosphate + H+ + UTP → Diphosphate + UDPglucose in the cytosol. UTP-glucose-1-phosphate uridylyltransferase (irreversible) (EC 2.7.7.9), encoded by WP_052256909.1.
- H2O + 2 NAD+ + UDPglucose → 3 H+ + 2 NADH + UDP-D-glucuronate in the cytosol. UDPglucose 6-dehydrogenase (EC 1.1.1.22), encoded by WP_092986199.1.
- D-Fructose 6-phosphate + L-Glutamine → D-Glucosamine 6-phosphate + L-Glutamate in the cytosol. Glutamine-fructose-6-phosphate transaminase (EC 2.6.1.16), encoded by WP_092985329.1.
- D-Glucosamine 1-phosphate ⇌ D-Glucosamine 6-phosphate in the cytosol. Phosphoglucosamine mutase (EC 5.4.2.10), encoded by WP_092985327.1.
- D-Glutamate ⇌ L-Glutamate in the cytosol. Glutamate racemase (EC 5.1.1.3), encoded by WP_092987056.1.
- H2O + Two linked disacharide pentapeptide and tripeptide murein units (uncrosslinked, middle of chain) → D-Alanine + Two linked disacharide tetrapeptide and tripeptide murein units (uncrosslinked, middle of chain) in the extracellular space. Murein D,D-carboxypeptidase (murein5p3p) (periplasm) (EC 3.4.16.4), encoded by WP_092987752.1.
- H2O + 1D-myo-Inositol 1-phosphate → Myo-Inositol + Phosphate in the cytosol. Myo-inositol 1-phosphatase (EC 3.1.3.25), encoded by WP_092983599.1.
- 2 Undecaprenyl-diphospho-N-acetylmuramoyl-(N-acetylglucosamine)-L-ala-D-glu-meso-2,6-diaminopimeloyl-D-ala-D-ala → 2 H+ + Two linked disacharide pentapeptide murein units (uncrosslinked, middle of chain) + 2 Undecaprenyl diphosphate in the extracellular space. Murein polymerizing transglycosylase, encoded by WP_092984850.1.
- Two linked disacharide pentapeptide murein units (uncrosslinked, middle of chain) → D-Alanine + Two disacharide linked murein units, pentapeptide crosslinked tetrapeptide (A2pm->D-ala) (middle of chain) in the extracellular space. Murein crosslinking transpeptidase 1A:(A2pm->D-ala) (periplasm), encoded by WP_092984850.1.
- H2O + Two disacharide linked murein units, pentapeptide crosslinked tetrapeptide (A2pm->D-ala) (middle of chain) → D-Alanine + Two disacharide linked murein units, tetrapeptide corsslinked tetrapeptide (A2pm->D-ala) (middle of chain) in the extracellular space. Murein D,D-carboxypeptidase (murein5px4p) (periplasm) (EC 3.4.16.4), encoded by WP_092987752.1.
- Two linked disacharide pentapeptide murein units (uncrosslinked, middle of chain) → D-Alanyl-D-alanine + Two disacharide linked murein units, pentapeptide corsslinked tripeptide (A2pm->A2pm) (middle of chain) in the extracellular space. Murein crosslinking transpeptidase 1B:(A2pm->A2pm) (periplasm), encoded by WP_092984850.1.
- H2O + Two linked disacharide pentapeptide murein units (uncrosslinked, middle of chain) → D-Alanine + Two linked disacharide pentapeptide and tetrapeptide murein units (uncrosslinked, middle of chain) in the extracellular space. Murein D,D-carboxypeptidase (murein5p5p) (periplasm) (EC 3.4.16.4), encoded by WP_092987752.1.
- H2O + Two linked disacharide pentapeptide and tetrapeptide murein units (uncrosslinked, middle of chain) → D-Alanine + Two linked disacharide tetrapeptide murein units (uncrosslinked, middle of chain) in the extracellular space. Murein D,D-carboxypeptidase (murein5p4p) (periplasm) (EC 3.4.16.4), encoded by WP_092987752.1.
- Two linked disacharide pentapeptide murein units (uncrosslinked, middle of chain) + Undecaprenyl-diphospho-N-acetylmuramoyl-(N-acetylglucosamine)-L-ala-D-glu-meso-2,6-diaminopimeloyl-D-ala-D-ala → H+ + Three linked disacharide pentapeptide murein units (uncrosslinked, middle of chain) + Undecaprenyl diphosphate in the extracellular space. Murein polymerizing transglycosylase 2 (three linked units), encoded by WP_092984850.1.
- Three linked disacharide pentapeptide murein units (uncrosslinked, middle of chain) → 2 D-Alanine + Three disacharide linked murein units (pentapeptide crosslinked tetrapeptide (A2pm->D-ala) tetrapeptide corsslinked tetrapeptide (A2pm->D-ala)) (middle of chain) in the extracellular space. Murein crosslinking transpeptidase 1A:(A2pm->D-ala) (periplasm), encoded by WP_092984850.1.
- H2O + Three disacharide linked murein units (pentapeptide crosslinked tetrapeptide (A2pm->D-ala) tetrapeptide corsslinked tetrapeptide (A2pm->D-ala)) (middle of chain) → D-Alanine + Three disacharide linked murein units (tetrapeptide crosslinked tetrapeptide (A2pm->D-ala) & tetrapeptide corsslinked tetrapeptide (A2pm->D-ala)) (middle of chain) in the extracellular space. Murein D,D-carboxypeptidase (murein5px4px4p) (periplasm) (EC 3.4.16.4), encoded by WP_092987752.1.
- H2O + Undecaprenyl diphosphate → H+ + Phosphate + Undecaprenyl phosphate in the extracellular space. Undecaprenyl-diphosphatase (periplasm), encoded by WP_092985790.1.
- H2O + Undecaprenyl diphosphate → H+ + Phosphate + Undecaprenyl phosphate in the cytosol. Undecaprenyl-diphosphatase, encoded by WP_092985790.1.

Genes: WP_092987748.1, WP_092983746.1, WP_092984072.1, WP_092984675.1, WP_092986403.1, WP_092988305.1, WP_092988041.1, WP_092986983.1, WP_092984288.1, WP_092987027.1, WP_092985212.1, WP_092986931.1, WP_052256909.1, WP_092985329.1, WP_092987056.1, WP_092984850.1, WP_092987752.1, WP_092983599.1, WP_092983628.1, WP_092985327.1, WP_092985745.1, WP_092987078.1, WP_092987113.1, WP_092984691.1, WP_092984812.1, WP_092983629.1, WP_092985572.1, WP_092985519.1, WP_092985790.1, WP_092986199.1, WP_092987732.1, WP_092987756.1